MapMan bin: Protein modification > phosphorylation > protein serine/threonine phosphatase superfamily > PPM/PP2C Mn/Mg-dependent phosphatase families > clade D phosphatase
Species: Vanilla planifolia
Database: MapMan bin assignment (PLAZA 5.0)
Identifier: 18.4.25.2.4
Parent bin: Protein modification > phosphorylation > protein serine/threonine phosphatase superfamily > PPM/PP2C Mn/Mg-dependent phosphatase families

Genes assigned to this bin (9):
HPP92_027779, HPP92_019000, HPP92_025428, HPP92_002397, HPP92_021065, HPP92_022751, HPP92_026564, HPP92_018757, HPP92_021199
